Arginine and proline metabolism in Jiangella gansuensis DSM 44835
Subsystem of EMBL GEMs Jiangella gansuensis DSM 44835, a genome-scale metabolic model of Jiangella gansuensis DSM 44835. It holds 30 reactions and 32 genes.
The model file names no subsystems; reactions are grouped by the subsystem or pathway that their identifiers have in BiGG, VMH, KEGG or MetaCyc, so a group may be only a fragment of its pathway.

reaction | equation | compartment | EC | gene rule | PMID
Acetylornithine deacetylase | N2-Acetyl-L-ornithine + H2O -> Acetate + Ornithine | cytosol | 3.5.1.16 | WP_026876526.1 | -
Ornithine carbamoyltransferase | Carbamoyl phosphate + Ornithine <-> L-Citrulline + H+ + Phosphate | cytosol | 2.1.3.3 | WP_026876998.1 | -
Argininosuccinate synthase | L-Aspartate + ATP + L-Citrulline -> AMP + N(omega)-(L-Arginino)succinate + H+ + Diphosphate | cytosol | 6.3.4.5 | WP_026877226.1 | -
Argininosuccinate lyase | N(omega)-(L-Arginino)succinate <-> L-Arginine + Fumarate | cytosol | 4.3.2.1 | WP_026877000.1 or WP_026877169.1 or WP_026877226.1 | -
Ornithine transaminase | 2-Oxoglutarate + Ornithine -> L-Glutamate + L-Glutamate 5-semialdehyde | cytosol | 2.6.1.13 | WP_084469406.1 | -
L-glutamate 5-semialdehyde dehydratase (spontaneous) | L-Glutamate 5-semialdehyde -> 1-Pyrroline-5-carboxylate + H+ + H2O | cytosol | - | none (spontaneous) | -
1-pyrroline-5-carboxylate dehydrogenase | 1-Pyrroline-5-carboxylate + 2 H2O + Nicotinamide adenine dinucleotide -> L-Glutamate + H+ + Nicotinamide adenine dinucleotide - reduced | cytosol | 1.5.1.12 | WP_084469700.1 | -
N-acetylglutamate synthase | Acetyl-CoA + L-Glutamate -> N-Acetyl-L-glutamate + Coenzyme A + H+ | cytosol | 2.3.1.1 | WP_026876996.1 or WP_026877667.1 | -
Acetylglutamate kinase | N-Acetyl-L-glutamate + ATP -> N-Acetyl-L-glutamyl 5-phosphate + ADP | cytosol | 2.7.2.8 | WP_051426701.1 | -
N-acetyl-g-glutamyl-phosphate reductase | N-Acetyl-L-glutamate 5-semialdehyde + Nicotinamide adenine dinucleotide phosphate + Phosphate <-> N-Acetyl-L-glutamyl 5-phosphate + H+ + Nicotinamide adenine dinucleotide phosphate - reduced | cytosol | 1.2.1.38 | WP_035812741.1 | -
Acetylornithine transaminase | N2-Acetyl-L-ornithine + 2-Oxoglutarate <-> N-Acetyl-L-glutamate 5-semialdehyde + L-Glutamate | cytosol | 2.6.1.11 | WP_084469814.1 | -
N-acetylornithine deacetylase | N-Acetyl-L-glutamate 5-semialdehyde + H2O -> Acetate + L-Glutamate 5-semialdehyde | cytosol | - | WP_026876526.1 | -
Glutamate 5-kinase | ATP + L-Glutamate -> ADP + L-Glutamate 5-phosphate | cytosol | 2.7.2.11 | WP_084469727.1 | -
Glutamate-5-semialdehyde dehydrogenase | L-Glutamate 5-phosphate + H+ + Nicotinamide adenine dinucleotide phosphate - reduced -> L-Glutamate 5-semialdehyde + Nicotinamide adenine dinucleotide phosphate + Phosphate | cytosol | 1.2.1.41 | WP_084470347.1 | -
Glutamate 5 semialdehyde dehydrogenase | L-Glutamate 5-phosphate + H+ + Nicotinamide adenine dinucleotide - reduced -> L-Glutamate 5-semialdehyde + Nicotinamide adenine dinucleotide + Phosphate | cytosol | 1.2.1.41 | WP_084470347.1 | -
2-keto-4-methylthiobutyrate transamination | L-Glutamate + 2-keto-4-methylthiobutyrate -> 2-Oxoglutarate + L-Methionine | cytosol | 2.6.1.5, 2.6.1.57 | WP_026876569.1 | -
4-aminobutyrate transaminase | 4-Aminobutanoate + 2-Oxoglutarate -> L-Glutamate + Succinic semialdehyde | cytosol | 2.6.1.19 | WP_026876579.1 or WP_051426318.1 or WP_084469673.1 | -
Succinate-semialdehyde dehydrogenase (NAD) | H2O + Nicotinamide adenine dinucleotide + Succinic semialdehyde -> 2 H+ + Nicotinamide adenine dinucleotide - reduced + Succinate | cytosol | 1.2.1.24 | WP_026877324.1 or WP_026877877.1 | -
Succinate-semialdehyde dehydrogenase (NADP) | H2O + Nicotinamide adenine dinucleotide phosphate + Succinic semialdehyde -> 2 H+ + Nicotinamide adenine dinucleotide phosphate - reduced + Succinate | cytosol | 1.2.1.79 | WP_026877877.1 or WP_051426415.1 or WP_084469860.1 | -
Putrescine Transaminase | 2-Oxoglutarate + Putrescine -> 4-Aminobutanal + L-Glutamate | cytosol | 2.6.1.82 | - | -
Aminobutyraldehyde dehydrogenase | 4-Aminobutanal + H2O + Nicotinamide adenine dinucleotide -> 4-Aminobutanoate + 2 H+ + Nicotinamide adenine dinucleotide - reduced | cytosol | 1.2.1.3 | WP_026877357.1 | -
Pyrroline-5-carboxylate reductase | 1-Pyrroline-5-carboxylate + 2 H+ + Nicotinamide adenine dinucleotide phosphate - reduced -> Nicotinamide adenine dinucleotide phosphate + L-Proline | cytosol | 1.5.1.2 | WP_035812058.1 | -
Proline dehydrogenase | Flavin adenine dinucleotide oxidized + L-Proline -> 1-Pyrroline-5-carboxylate + Flavin adenine dinucleotide reduced + H+ | cytosol | 1.5.99.8 | WP_026874624.1 | -
Pyrroline-5-carboxylate reductase(nadh) | 1-Pyrroline-5-carboxylate + 2 H+ + Nicotinamide adenine dinucleotide - reduced -> Nicotinamide adenine dinucleotide + L-Proline | cytosol | 1.5.99.8 | WP_035812058.1 | -
Aminopeptidase (pro-gly) | H2O + L-Prolinylglycine -> Glycine + L-Proline | cytosol | - | WP_026876926.1 | -
Carbamoyl-phosphate synthase (glutamine-hydrolysing) | 2 ATP + L-Glutamine + H2O + Bicarbonate -> 2 ADP + Carbamoyl phosphate + L-Glutamate + 2 H+ + Phosphate | cytosol | 6.3.5.5 | WP_026875878.1 or WP_026875879.1 | -
5-methylthioribose kinase | 5-Methylthio-D-ribose + ATP -> ADP + H+ + 5-Methylthio-5-deoxy-D-ribose 1-phosphate | cytosol | 2.7.1.100 | WP_026877426.1 or WP_051426418.1 | -
5-methylthioribose-1-phosphate isomerase | 5-Methylthio-5-deoxy-D-ribose 1-phosphate <-> 5-Methylthio-5-deoxy-D-ribulose 1-phosphate | cytosol | 5.3.1.23 | WP_026877419.1 | -
5-Methylthio-5-deoxy-D-ribulose 1-phosphate dehydratase | 5-Methylthio-5-deoxy-D-ribulose 1-phosphate -> H2O + 2,3-diketo-5-methylthio-1-phosphopentane | cytosol | 4.2.1.109 | WP_084470420.1 | -
2 3 diketo 5 methylthio 1 phosphopentane degradation reaction | 3 H2O + 2,3-diketo-5-methylthio-1-phosphopentane -> Formate + 6 H+ + Phosphate + 2-keto-4-methylthiobutyrate | cytosol | - | - | -